Organism: Fragaria vesca
Source: MapMan bin assignment (PLAZA 5.0)

Exoribonuclease (2):
FvH4_1g28500, FvH4_6g43150

Exoribonuclease (1):
FvH4_1g10170

Nuclear Targeting (NEXT) activation (4):
FvH4_5g28050, FvH4_2g00580, FvH4_4g06170, FvH4_6g45480

Degradation (1):
FvH4_2g27950

Poly(A) polymerase (1):
FvH4_3g20190

SUPERKILLER (SKI) regulation (6):
FvH4_1g30420, FvH4_2g36930, FvH4_2g38640, FvH4_3g37880, FvH4_5g19710, FvH4_5g26690

Regulatory cofactor (2):
FvH4_6g51542, FvH4_6g51330

Regulatory cofactor (1):
FvH4_5g30510

MapMan bin: RNA processing > RNA surveillance > exosome complex > associated co-factor activities
Identifier: 16.4.1.2
Parent bin: RNA processing > RNA surveillance > exosome complex
Child terms with annotated genes: RNA processing > RNA surveillance > exosome complex > associated co-factor activities > exoribonuclease (RRP6L) (2); RNA processing > RNA surveillance > exosome complex > associated co-factor activities > exoribonuclease (Dis3/RRP44) (1); RNA processing > RNA surveillance > exosome complex > associated co-factor activities > Nuclear Exosome Targeting (NEXT) activation complex (4); RNA processing > RNA surveillance > exosome complex > associated co-factor activities > RNA degradation surveillance factor (SOP1) (1); RNA processing > RNA surveillance > exosome complex > associated co-factor activities > poly(A) RNA polymerase (TRF4) (1); RNA processing > RNA surveillance > exosome complex > associated co-factor activities > SUPERKILLER (SKI) regulation complex (6); RNA processing > RNA surveillance > exosome complex > associated co-factor activities > regulatory cofactor (RST1) (2); RNA processing > RNA surveillance > exosome complex > associated co-factor activities > regulatory cofactor (RIPR) (1)
